Cortisol synthesis and secretion - Cebus imitator (Panamanian white-faced capuchin)
KEGG pathway cimi04927
Organism: Cebus imitator (Panamanian white-faced capuchin) (Eukaryotes > Animals > Mammals > Primates)
Genes are placed on KEGG's reference pathway by orthology. The organism may not use every step.
Class: Organismal Systems > Endocrine system

[Interactions and regulation (reference wiring, genes placed by orthology)]
  MC2R binds MRAP.
  POMC activates MC2R.
  MC2R activates GNAS/108285920 [GNAS]/108298696 [GNAS].
  GNAS/108285920 [GNAS]/108298696 [GNAS] activates ADCY1 group (ADCY1, ADCY2, ADCY3, ADCY4, ADCY5, ADCY6, ADCY7, ADCY8, ADCY9).
  ADCY1 group activates 3',5'-Cyclic AMP.
  3',5'-Cyclic AMP activates PRKACA group (PRKACA, PRKACB, PRKACG, 108284294 [PKA], 108309036 [PKA]).
  PRKACA group inhibits KCNK2.
  PRKACA group activates NR5A1, NR4A1, SP1, PBX1 and CREB1 group (CREB1, ATF2, ATF4, CREB3L2, CREB3L3, CREB3L4, CREB3L1, CREB3, CREB5, ATF6B, 108293817 [ATF4]).
  NR5A1 induces expression of CYP11B1, CYP17A1, STAR and NCEH1.
  KCNK2 indirectly activates CACNA1G/CACNA1H/CACNA1I.
  CREB1 group induces expression of STAR, CYP11B1, CYP17A1 and NCEH1.
  PBX1 induces expression of CYP11B1, CYP17A1, STAR and NCEH1.
  SP1 induces expression of CYP11B1, CYP17A1, STAR and NCEH1.
  NR4A1 induces expression of CYP11B1, CYP17A1, STAR and NCEH1.
  AGT activates AGTR1.
  AGTR1 activates GNAQ/GNA11.
  GNAQ/GNA11 activates PLCB1 group (PLCB1, PLCB4, PLCB2, PLCB3).
  GNAQ/GNA11 indirectly inhibits KCNK2.
  PLCB1 group activates D-myo-Inositol 1,4,5-trisphosphate.
  D-myo-Inositol 1,4,5-trisphosphate activates ITPR1/ITPR2/ITPR3.
  NR0B1 inhibits NR5A1.
  Calcium cation inhibits KCNK2.

[Genes]
  108297130: 3 beta-hydroxysteroid dehydrogenase/Delta 5-->4-isomerase type 1-like [K00070; EC 1.1.1.145, 5.3.3.1]
  108301104: 3 beta-hydroxysteroid dehydrogenase/Delta 5-->4-isomerase type 1 isoform X1 [K00070; EC 1.1.1.145, 5.3.3.1]
  CYP11B1 (108291253): cytochrome P450 11B1, mitochondrial-like [K00497; EC 1.14.15.4]
  CYP11A1 (108317488): cholesterol side-chain cleavage enzyme, mitochondrial isoform X1 [K00498; EC 1.14.15.6]
  CYP17A1 (108306253): steroid 17-alpha-hydroxylase/17,20 lyase isoform X1 [K00512; EC 1.14.14.19, 1.14.14.32]
  CYP21A2 (108299804): steroid 21-hydroxylase isoform X2 [K00513; EC 1.14.14.16]
  AGTR1 (108300862): angiotensin II receptor type 1 [K04166]
  MC2R (108282479): melanocortin 2 receptor [K04200]
  PRKACA (108281936): cAMP-dependent protein kinase catalytic subunit alpha isoform X1 [K04345; EC 2.7.11.11]
  PRKACB (108283458): cAMP-dependent protein kinase catalytic subunit beta isoform X1 [K04345; EC 2.7.11.11]
  108284294: LOW QUALITY PROTEIN: cAMP-dependent protein kinase catalytic subunit gamma-like [K04345; EC 2.7.11.11]
  108309036: LOW QUALITY PROTEIN: cAMP-dependent protein kinase catalytic subunit gamma-like [K04345; EC 2.7.11.11]
  PRKACG (108314512): LOW QUALITY PROTEIN: cAMP-dependent protein kinase catalytic subunit gamma [K04345; EC 2.7.11.11]
  108293817: cyclic AMP-dependent transcription factor ATF-4 [K04374]
  ATF4 (108315292): cyclic AMP-dependent transcription factor ATF-4 [K04374]
  ATF2 (108311016): cyclic AMP-dependent transcription factor ATF-2 isoform X1 [K04450]
  NR4A1 (108316108): nuclear receptor subfamily 4 group A member 1 isoform X2 [K04465]
  GNAS (108285919): guanine nucleotide-binding protein G(s) subunit alpha isoform X5 [K04632]
  108285920: neuroendocrine secretory protein 55 [K04632]
  108298696: LOW QUALITY PROTEIN: guanine nucleotide-binding protein G(s) subunit alpha-like [K04632]
  GNAQ (108314366): guanine nucleotide-binding protein G(q) subunit alpha [K04634]
  GNA11 (108288490): guanine nucleotide-binding protein subunit alpha-11 isoform X1 [K04635]
  SP1 (108284876): transcription factor Sp1 [K04684]
  CACNA1C (108315880): voltage-dependent calcium channel L type alpha-1C [K04850]
  CACNA1D (108281194): voltage-dependent calcium channel L type alpha-1D [K04851]
  CACNA1F (108293049): voltage-dependent calcium channel L type alpha-1F [K04853]
  CACNA1G (108312309): voltage-dependent calcium channel T type alpha-1G [K04854]
  CACNA1H (108290895): voltage-dependent calcium channel T type alpha-1H [K04855]
  CACNA1I (108315291): voltage-dependent calcium channel T type alpha-1I [K04856]
  CACNA1S (108283204): voltage-dependent calcium channel L type alpha-1S [K04857]
  KCNA4 (108316946): potassium voltage-gated channel Shaker-related subfamily A member 4 [K04877]
  KCNK2 (108289699): potassium channel subfamily K member 2 [K04913]
  KCNK3 (108315900): potassium channel subfamily K member 3 [K04914]
  ITPR1 (108292033): inositol 1,4,5-trisphosphate receptor type 1 isoform X1 [K04958]
  ITPR2 (108288162): inositol 1,4,5-trisphosphate receptor type 2 isoform X1 [K04959]
  ITPR3 (108300031): inositol 1,4,5-trisphosphate receptor type 3 isoform X3 [K04960]
  POMC (108303268): pro-opiomelanocortin [K05228]
  PLCB1 (108300913): 1-phosphatidylinositol 4,5-bisphosphate phosphodiesterase beta-1 isoform X1 [K05858; EC 3.1.4.11]
  PLCB4 (108300966): 1-phosphatidylinositol 4,5-bisphosphate phosphodiesterase beta-4 isoform X2 [K05858; EC 3.1.4.11]
  PLCB2 (108306142): 1-phosphatidylinositol 4,5-bisphosphate phosphodiesterase beta-2 isoform X1 [K05858; EC 3.1.4.11]
  PLCB3 (108310295): 1-phosphatidylinositol 4,5-bisphosphate phosphodiesterase beta-3 isoform X1 [K05858; EC 3.1.4.11]
  CREB1 (108316708): cyclic AMP-responsive element-binding protein 1 isoform X1 [K05870]
  ADCY1 (108301433): adenylate cyclase type 1 [K08041; EC 4.6.1.1]
  ADCY2 (108281387): adenylate cyclase type 2 [K08042; EC 4.6.1.1]
  ADCY3 (108303190): adenylate cyclase type 3 isoform X1 [K08043; EC 4.6.1.1]
  ADCY4 (108297937): adenylate cyclase type 4 isoform X2 [K08044; EC 4.6.1.1]
  ADCY5 (108288965): adenylate cyclase type 5 isoform X1 [K08045; EC 4.6.1.1]
  ADCY6 (108316024): LOW QUALITY PROTEIN: adenylate cyclase type 6 [K08046; EC 4.6.1.1]
  ADCY7 (108305477): adenylate cyclase type 7 [K08047; EC 4.6.1.1]
  ADCY8 (108283815): adenylate cyclase type 8 isoform X1 [K08048; EC 4.6.1.1]
  ADCY9 (108286553): adenylate cyclase type 9 isoform X1 [K08049; EC 4.6.1.1]
  NR5A1 (108317702): steroidogenic factor 1 [K08560]
  NR0B1 (108284727): nuclear receptor subfamily 0 group B member 1 [K08562]
  CREB5 (108303281): cyclic AMP-responsive element-binding protein 5 isoform X2 [K09047]
  CREB3L2 (108286451): cyclic AMP-responsive element-binding protein 3-like protein 2 isoform X1 [K09048]
  CREB3L3 (108288452): cyclic AMP-responsive element-binding protein 3-like protein 3 isoform X1 [K09048]
  CREB3L4 (108292437): cyclic AMP-responsive element-binding protein 3-like protein 4 [K09048]
  CREB3L1 (108304874): cyclic AMP-responsive element-binding protein 3-like protein 1 [K09048]
  CREB3 (108314253): cyclic AMP-responsive element-binding protein 3 isoform X1 [K09048]
  ATF6B (108299802): cyclic AMP-dependent transcription factor ATF-6 beta isoform X1 [K09049]
  PBX1 (108308288): pre-B-cell leukemia transcription factor 1 isoform X1 [K09355]
  AGT (108302783): angiotensinogen isoform X1 [K09821]
  LDLR (108282022): low-density lipoprotein receptor [K12473]
  SCARB1 (108315210): scavenger receptor class B member 1 isoform X1 [K13885]
  NCEH1 (108305299): neutral cholesterol ester hydrolase 1 [K14349; EC 3.1.1.-]
  ORAI1 (108315139): calcium release-activated calcium channel protein 1 [K16056]
  STAR (108309909): steroidogenic acute regulatory protein, mitochondrial [K16931]
  PDE8A (108285260): high affinity cAMP-specific and IBMX-insensitive 3',5'-cyclic phosphodiesterase 8A isoform X1 [K18437; EC 3.1.4.53]
  PDE8B (108303746): high affinity cAMP-specific and IBMX-insensitive 3',5'-cyclic phosphodiesterase 8B isoform X1 [K18437; EC 3.1.4.53]
  MRAP (108302490): melanocortin-2 receptor accessory protein [K22398]
